A KEGG organism pathway
Organism: Agromyces endophyticus (Prokaryotes > Bacteria > Actinomycetota > Agromyces)
Derived from the reference map by orthology, which does not show that the pathway is active here.
Only part of this genome's gene assignments is listed here.

[Reactions]
* D-Glucose 1-phosphate <=> alpha-D-Glucose 6-phosphate (R00959, EC 5.4.2.2). Catalysed by phosphoglucomutase: pgm (MUN74_07420).

The pathway described above: Galactose metabolism - Agromyces endophyticus
KEGG pathway aeg00052
Class: Metabolism > Carbohydrate metabolism
